# Cagra.0053s0018 targets

Organism: Capsella grandiflora
Source: PlantRegMap
Method: promoter scan with the factor's binding motif, no further support

Genes with the motif in their promoter (136):
Cagra.1671s0133, Cagra.0084s0084, Cagra.2007s0061, Cagra.0834s0012, Cagra.0228s0024, Cagra.2641s0014, Cagra.14571s0010, Cagra.12893s0001, Cagra.4395s0217, Cagra.1561s0059, Cagra.1968s0040, Cagra.2230s0007, Cagra.2830s0003, Cagra.6594s0024, Cagra.0149s0007, Cagra.1232s0025, Cagra.0736s0020, Cagra.18779s0003, Cagra.12167s0001, Cagra.1681s0018, Cagra.0448s0052, Cagra.0925s0040, Cagra.0818s0001, Cagra.20250s0001, Cagra.1671s0256,
Cagra.4006s0035, Cagra.2848s0074, Cagra.8568s0004, Cagra.14166s0001, Cagra.0799s0018, Cagra.4396s0036, Cagra.23565s0003, Cagra.6049s0003, Cagra.0690s0056, Cagra.0578s0074, Cagra.0007s0009, Cagra.2231s0024, Cagra.10304s0025, Cagra.0542s0051, Cagra.6011s0006, Cagra.2007s0039, Cagra.5211s0002, Cagra.0736s0021, Cagra.0454s0013, Cagra.1085s0082, Cagra.0301s0078, Cagra.0568s0056, Cagra.4396s0052, Cagra.2240s0050, Cagra.0897s0082,
Cagra.0448s0051, Cagra.2154s0003, Cagra.1004s0004, Cagra.6254s0024, Cagra.1451s0010, Cagra.1504s0002, Cagra.2350s0108, Cagra.0487s0019, Cagra.6594s0019, Cagra.0943s0005, Cagra.7570s0001, Cagra.0712s0014, Cagra.9566s0007, Cagra.0779s0015, Cagra.6288s0001, Cagra.6159s0001, Cagra.0686s0027, Cagra.1305s0012, Cagra.3754s0001, Cagra.1013s0063, Cagra.0255s0042, Cagra.4643s0002, Cagra.7308s0002, Cagra.4395s0083, Cagra.4082s0033,
Cagra.1150s0021, Cagra.0683s0011, Cagra.1013s0041, Cagra.0417s0003, Cagra.0179s0032, Cagra.0775s0001, Cagra.1642s0023, Cagra.0531s0001, Cagra.1060s0002, Cagra.4835s0002, Cagra.4395s0105, Cagra.3598s0002, Cagra.1225s0055, Cagra.6254s0007, Cagra.15036s0066, Cagra.1517s0046, Cagra.0228s0003, Cagra.6845s0065, Cagra.1671s0036, Cagra.1951s0001, Cagra.11603s0002, Cagra.0133s0080, Cagra.6757s0002, Cagra.1329s0010, Cagra.2692s0040,
Cagra.1642s0071, Cagra.8102s0001, Cagra.1317s0066, Cagra.4395s0212, Cagra.0635s0021, Cagra.3501s0163, Cagra.0447s0013, Cagra.18243s0001, Cagra.2438s0040, Cagra.1595s0001, Cagra.2350s0070, Cagra.20132s0006, Cagra.0925s0009, Cagra.2519s0021, Cagra.21181s0002, Cagra.1561s0060, Cagra.5163s0004, Cagra.0542s0038, Cagra.0248s0081, Cagra.0007s0017, Cagra.22797s0001, Cagra.6942s0031, Cagra.0053s0006, Cagra.1671s0010, Cagra.7290s0001,
Cagra.1013s0002, Cagra.3527s0024, Cagra.14142s0003, Cagra.0897s0012, Cagra.0338s0013, Cagra.11216s0007, Cagra.3675s0008, Cagra.1659s0016, Cagra.0534s0024, Cagra.5641s0061, Cagra.1329s0011
